A KEGG organism pathway
Organism: Gordonia polyisoprenivorans (Prokaryotes > Bacteria > Actinomycetota > Gordonia)
Projected from a reference pathway through KEGG orthologs, so not all of it need apply to this organism.

## Interactions and regulation (reference wiring, genes placed by orthology)
- beta-Lactam antibiotics inhibits ftsI.
- beta-Lactam antibiotics indirectly activates GPOL_c07430 [oppA] group (GPOL_c07430 [oppA], GPOL_c07440 [oppB], GPOL_c07450 [oppC], GPOL_c07460 [oppF]).
- beta-Lactam antibiotics activates GPOL_174p00860 [blaR1].
- GPOL_174p00860 [blaR1] inhibits GPOL_174p00870 [blaI].
- GPOL_c07430 [oppA] group indirectly activates GPOL_c05880 [nagZ].
- GPOL_c05880 [nagZ] indirectly inhibits GPOL_174p00870 [blaI].

## Genes
- GPOL_c05880: putative glycoside hydrolase, family 3 [K01207; EC 3.2.1.52]
- GPOL_c07430: bacterial extracellular solute-binding protein, family 5 [K15580]
- GPOL_c07440: putative peptide ABC transporter permease protein [K15581]
- GPOL_c07450: putative peptide ABC transporter permease protein [K15582]
- GPOL_c07460: putative ABC transporter ATP-binding protein [K10823, K15583]
- GPOL_174p00860: putative peptidase [K02172]
- GPOL_174p00870: transcriptional regulator (penicillinase repressor family) [K02171]
- ftsI (GPOL_c27800): peptidoglycan synthase FtsI [K03587; EC 3.4.16.4]

Name of this pathway: beta-Lactam resistance - Gordonia polyisoprenivorans
KEGG pathway gpo01501
Class: Human Diseases > Drug resistance: antimicrobial
